Lipoic acid metabolism - Corallococcus exiguus
KEGG pathway cexi00785
Organism: Corallococcus exiguus (Prokaryotes > Bacteria > Myxococcota > Corallococcus)
Projected from a reference pathway through KEGG orthologs, so not all of it need apply to this organism.
Class: Metabolism > Metabolism of cofactors and vitamins

## Pyruvate oxidation, pyruvate => acetyl-CoA (module M00307, complete in this genome)
Step 1: Pyruvate + Thiamin diphosphate => 2-(alpha-Hydroxyethyl)thiamine diphosphate. Pyruvate + Thiamin diphosphate <=> 2-(alpha-Hydroxyethyl)thiamine diphosphate + CO2 (R00014, EC 1.2.4.1). Catalysed by pyruvate dehydrogenase E1 component subunit alpha: pdhA (ACN6A2_31675); pyruvate dehydrogenase E1 component subunit beta: ACN6A2_31680.
Step 2: 2-(alpha-Hydroxyethyl)thiamine diphosphate + Enzyme N6-(lipoyl)lysine <=> [Dihydrolipoyllysine-residue acetyltransferase] S-acetyldihydrolipoyllysine + Thiamin diphosphate (R03270, EC 1.2.4.1). Catalysed by pyruvate dehydrogenase E1 component subunit alpha: pdhA; pyruvate dehydrogenase E1 component subunit beta: ACN6A2_31680.
Step 3: [Dihydrolipoyllysine-residue acetyltransferase] S-acetyldihydrolipoyllysine => Acetyl-CoA + Enzyme N6-(dihydrolipoyl)lysine. Acetyl-CoA + Enzyme N6-(dihydrolipoyl)lysine <=> CoA + [Dihydrolipoyllysine-residue acetyltransferase] S-acetyldihydrolipoyllysine (R02569, EC 2.3.1.12). Catalysed by pyruvate dehydrogenase E2 component (dihydrolipoyllysine-residue acetyltransferase): ACN6A2_31685, ACN6A2_36345.
Alternative to steps 1-3: Pyruvate => Acetyl-CoA. Pyruvate + CoA + NAD+ <=> Acetyl-CoA + CO2 + NADH + H+ (R00209, EC 1.2.1.104). Catalysed by pyruvate dehydrogenase E1 component subunit alpha: pdhA; pyruvate dehydrogenase E1 component subunit beta: ACN6A2_31680; dihydrolipoyl dehydrogenase: ACN6A2_28275, lpdA (ACN6A2_36290); pyruvate dehydrogenase E2 component (dihydrolipoyllysine-residue acetyltransferase): ACN6A2_31685, ACN6A2_36345.
Step 4: Enzyme N6-(dihydrolipoyl)lysine <=> Enzyme N6-(lipoyl)lysine. Enzyme N6-(dihydrolipoyl)lysine + NAD+ <=> Enzyme N6-(lipoyl)lysine + NADH + H+ (R07618, EC 1.8.1.4). Catalysed by dihydrolipoyl dehydrogenase: ACN6A2_28275, lpdA.

## Lipoic acid biosynthesis, plants and bacteria, octanoyl-ACP => dihydrolipoyl-E2/H (module M00881, complete in this genome)
Step 1: Octanoyl-[acp] => [Lipoyl-carrier protein E2]-N6-octanoyl-L-lysine. Octanoyl-[acp] + Lipoyl-carrier protein E2 <=> [Lipoyl-carrier protein E2]-N6-octanoyl-L-lysine + Acyl-carrier protein (R12427, EC 2.3.1.181). Catalysed by lipoyl(octanoyl) transferase: lipB (ACN6A2_36355).
Step 2: [Lipoyl-carrier protein E2]-N6-octanoyl-L-lysine => Enzyme N6-(dihydrolipoyl)lysine. [Lipoyl-carrier protein E2]-N6-octanoyl-L-lysine + [Fe-S] cluster scaffold protein carrying a [4Fe-4S]2+ cluster + 2 S-Adenosyl-L-methionine + 2 Reduced [2Fe-2S] ferredoxin + 8 H+ <=> Enzyme N6-(dihydrolipoyl)lysine + [Fe-S] cluster scaffold protein + 2 Hydrogen sulfide + 4 Fe2+ + 2 L-Methionine + 2 5'-Deoxyadenosine + 2 Oxidized [2Fe-2S] ferredoxin (R12423, EC 2.8.1.8). Catalysed by lipoyl synthase: lipA (ACN6A2_36340).
Step 3: From the substrate of step 1: Octanoyl-[acp] => [Glycine cleavage system H]-N6-octanoyl-L-lysine. Octanoyl-[acp] + Glycine cleavage system H <=> [Glycine cleavage system H]-N6-octanoyl-L-lysine + Acyl-carrier protein (R12428, EC 2.3.1.181). Catalysed by lipoyl(octanoyl) transferase: lipB.
Step 4: [Glycine cleavage system H]-N6-octanoyl-L-lysine => Dihydrolipoylprotein. [Glycine cleavage system H]-N6-octanoyl-L-lysine + [Fe-S] cluster scaffold protein carrying a [4Fe-4S]2+ cluster + 2 S-Adenosyl-L-methionine + 2 Reduced [2Fe-2S] ferredoxin + 8 H+ <=> Dihydrolipoylprotein + [Fe-S] cluster scaffold protein + 2 Hydrogen sulfide + 4 Fe2+ + 2 L-Methionine + 2 5'-Deoxyadenosine + 2 Oxidized [2Fe-2S] ferredoxin (R12424, EC 2.8.1.8). Catalysed by lipoyl synthase: lipA.

## Glycine cleavage system (module M00621, complete in this genome)
Step 1: Glycine + Lipoylprotein <=> [Protein]-S8-aminomethyldihydrolipoyllysine + CO2 (R03425, EC 1.4.4.2). Catalysed by glycine cleavage system P protein (glycine dehydrogenase): gcvP (ACN6A2_33475).
Step 2: [Protein]-S8-aminomethyldihydrolipoyllysine + Tetrahydrofolate <=> Dihydrolipoylprotein + 5,10-Methylenetetrahydrofolate + Ammonia (R04125, EC 2.1.2.10). Catalysed by glycine cleavage system T protein (aminomethyltransferase): gcvT (ACN6A2_33465).
Step 3: Dihydrolipoylprotein <=> Lipoylprotein. Dihydrolipoylprotein + NAD+ <=> Lipoylprotein + NADH + H+ (R03815, EC 1.8.1.4). Catalysed by dihydrolipoyl dehydrogenase: ACN6A2_28275, lpdA.
Step 4: From the substrate of step 2: Glycine + Tetrahydrofolate => Ammonia + 5,10-Methylenetetrahydrofolate. Glycine + Tetrahydrofolate + NAD+ <=> 5,10-Methylenetetrahydrofolate + Ammonia + CO2 + NADH + H+ (R01221, EC 1.4.1.27). Catalysed by glycine cleavage system P protein (glycine dehydrogenase): gcvP; dihydrolipoyl dehydrogenase: ACN6A2_28275, lpdA; glycine cleavage system T protein (aminomethyltransferase): gcvT; glycine cleavage system H protein: gcvH (ACN6A2_33470).

## Further reactions
2-Oxoglutarate + Thiamin diphosphate => 3-Carboxy-1-hydroxypropyl-ThPP. 2-Oxoglutarate + Thiamin diphosphate <=> 3-Carboxy-1-hydroxypropyl-ThPP + CO2 (R00621, EC 1.2.4.2). Catalysed by 2-oxoglutarate dehydrogenase E1 component: ACN6A2_25300.
3-Carboxy-1-hydroxypropyl-ThPP + Enzyme N6-(lipoyl)lysine <=> [Dihydrolipoyllysine-residue succinyltransferase] S-succinyldihydrolipoyllysine + Thiamin diphosphate (R03316, EC 1.2.4.2). Catalysed by 2-oxoglutarate dehydrogenase E1 component: ACN6A2_25300.
Links Thiamin diphosphate + 3-Methyl-2-oxobutanoic acid and 2-Methyl-1-hydroxypropyl-ThPP. 3-Methyl-2-oxobutanoic acid + Thiamin diphosphate <=> 2-Methyl-1-hydroxypropyl-ThPP + CO2 (R07599, EC 1.2.4.4). Catalysed by 2-oxoisovalerate dehydrogenase E1 component subunit alpha: ACN6A2_41355; 2-oxoisovalerate dehydrogenase E1 component subunit beta: ACN6A2_41360.
Links 2-Methyl-1-hydroxypropyl-ThPP + Enzyme N6-(lipoyl)lysine and Thiamin diphosphate + [Dihydrolipoyllysine-residue (2-methylpropanoyl)transferase] S-(2-methylpropanoyl)dihydrolipoyllysine. 2-Methyl-1-hydroxypropyl-ThPP + Enzyme N6-(lipoyl)lysine <=> [Dihydrolipoyllysine-residue (2-methylpropanoyl)transferase] S-(2-methylpropanoyl)dihydrolipoyllysine + Thiamin diphosphate (R07600, EC 1.2.4.4). Catalysed by 2-oxoisovalerate dehydrogenase E1 component subunit alpha: ACN6A2_41355; 2-oxoisovalerate dehydrogenase E1 component subunit beta: ACN6A2_41360.
Links Thiamin diphosphate + 4-Methyl-2-oxopentanoate and 3-Methyl-1-hydroxybutyl-ThPP. 4-Methyl-2-oxopentanoate + Thiamin diphosphate <=> 3-Methyl-1-hydroxybutyl-ThPP + CO2 (R07601, EC 1.2.4.4). Catalysed by 2-oxoisovalerate dehydrogenase E1 component subunit alpha: ACN6A2_41355; 2-oxoisovalerate dehydrogenase E1 component subunit beta: ACN6A2_41360.
Links 3-Methyl-1-hydroxybutyl-ThPP + Enzyme N6-(lipoyl)lysine and Thiamin diphosphate + [Dihydrolipoyllysine-residue (2-methylpropanoyl)transferase] S-(3-methylbutanoyl)dihydrolipoyllysine. 3-Methyl-1-hydroxybutyl-ThPP + Enzyme N6-(lipoyl)lysine <=> [Dihydrolipoyllysine-residue (2-methylpropanoyl)transferase] S-(3-methylbutanoyl)dihydrolipoyllysine + Thiamin diphosphate (R07602, EC 1.2.4.4). Catalysed by 2-oxoisovalerate dehydrogenase E1 component subunit alpha: ACN6A2_41355; 2-oxoisovalerate dehydrogenase E1 component subunit beta: ACN6A2_41360.
Links Thiamin diphosphate + (S)-3-Methyl-2-oxopentanoic acid and 2-Methyl-1-hydroxybutyl-ThPP. (S)-3-Methyl-2-oxopentanoic acid + Thiamin diphosphate <=> 2-Methyl-1-hydroxybutyl-ThPP + CO2 (R07603, EC 1.2.4.4). Catalysed by 2-oxoisovalerate dehydrogenase E1 component subunit alpha: ACN6A2_41355; 2-oxoisovalerate dehydrogenase E1 component subunit beta: ACN6A2_41360.
Links 2-Methyl-1-hydroxybutyl-ThPP + Enzyme N6-(lipoyl)lysine and Thiamin diphosphate + [Dihydrolipoyllysine-residue (2-methylpropanoyl)transferase] S-(2-methylbutanoyl)dihydrolipoyllysine. 2-Methyl-1-hydroxybutyl-ThPP + Enzyme N6-(lipoyl)lysine <=> [Dihydrolipoyllysine-residue (2-methylpropanoyl)transferase] S-(2-methylbutanoyl)dihydrolipoyllysine + Thiamin diphosphate (R07604, EC 1.2.4.4). Catalysed by 2-oxoisovalerate dehydrogenase E1 component subunit alpha: ACN6A2_41355; 2-oxoisovalerate dehydrogenase E1 component subunit beta: ACN6A2_41360.
[Dihydrolipoyllysine-residue succinyltransferase] S-glutaryldihydrolipoyllysine => Enzyme N6-(dihydrolipoyl)lysine + Glutaryl-CoA. Glutaryl-CoA + Enzyme N6-(dihydrolipoyl)lysine <=> CoA + [Dihydrolipoyllysine-residue succinyltransferase] S-glutaryldihydrolipoyllysine (R02571, EC 2.3.1.61). Catalysed by 2-oxoglutarate dehydrogenase E2 component (dihydrolipoamide succinyltransferase): odhB (ACN6A2_25295).
[Dihydrolipoyllysine-residue succinyltransferase] S-succinyldihydrolipoyllysine => Succinyl-CoA + Enzyme N6-(dihydrolipoyl)lysine. Succinyl-CoA + Enzyme N6-(dihydrolipoyl)lysine <=> CoA + [Dihydrolipoyllysine-residue succinyltransferase] S-succinyldihydrolipoyllysine (R02570, EC 2.3.1.61). Catalysed by 2-oxoglutarate dehydrogenase E2 component (dihydrolipoamide succinyltransferase): odhB.
(R)-Lipoate => Lipoyl-AMP. ATP + (R)-Lipoate <=> Diphosphate + Lipoyl-AMP (R07770, EC 6.3.1.20). Catalysed by lipoate---protein ligase: ACN6A2_32195.
Octanoic acid => [Lipoyl-carrier protein E2]-N6-octanoyl-L-lysine. ATP + Octanoic acid + Lipoyl-carrier protein E2 <=> [Lipoyl-carrier protein E2]-N6-octanoyl-L-lysine + AMP + Diphosphate (R12429, EC 6.3.1.20). Catalysed by lipoate---protein ligase: ACN6A2_32195.
(R)-Lipoate => Lipoylprotein. ATP + (R)-Lipoate + Glycine cleavage system H <=> Lipoylprotein + AMP + Diphosphate (R12433, EC 6.3.1.20). Catalysed by lipoate---protein ligase: ACN6A2_32195.
Dihydrolipoate => Dihydrolipoyl-AMP. ATP + Dihydrolipoate <=> Dihydrolipoyl-AMP + Diphosphate (R12434). Catalysed by lipoate---protein ligase: ACN6A2_32195.
(R)-Lipoate => Enzyme N6-(lipoyl)lysine. ATP + (R)-Lipoate + Lipoyl-carrier protein E2 <=> Enzyme N6-(lipoyl)lysine + AMP + Diphosphate (R12449, EC 6.3.1.20). Catalysed by lipoate---protein ligase: ACN6A2_32195.

## Modules complete in this genome
Glycine cleavage system (M00621)
Pyruvate oxidation, pyruvate => acetyl-CoA (M00307)
Lipoic acid biosynthesis, plants and bacteria, octanoyl-ACP => dihydrolipoyl-E2/H (M00881)
